RNA biosynthesis > organelle machinery > RNA polymerase activities > plastid-encoded RNA polymerase (PEP) complex > essential co-factor components > component PAP3/TAC10
Lotus japonicus, MapMan bin assignment (MapMan store resource 543)

Identifier: 15.6.1.2.2.3
Parent bin: RNA biosynthesis > organelle machinery > RNA polymerase activities > plastid-encoded RNA polymerase (PEP) complex > essential co-factor components

Genes assigned to this bin (1):
- lotjagi1g1v0235500
